Organism: Malus domestica
Source: MapMan bin assignment (PLAZA 5.0)

Genes assigned to this bin (4):
MD01G1163500, MD03G1242800, MD07G1231500, MD11G1263300

MapMan bin: Coenzyme metabolism > tetrapyrrol biosynthesis > protoporphyrin IX formation > uroporphyrinogen III decarboxylase
Identifier: 7.12.4.1
Parent bin: Coenzyme metabolism > tetrapyrrol biosynthesis > protoporphyrin IX formation
